Organism: Homo sapiens
Evidence: text mining, prediction, high-throughput screens or automatic expansion of pathway diagrams; not curated as such by hand

Text-mined or predicted regulation:
1. Signalling regulators without a cited paper, each acts on [this gene product]: SRC [Li2012]
2. CEBPB (CCAAT/enhancer-binding protein beta) induces transcription of [this gene product] [ExTRI, GEREDB; PMID 14576184, 18195020, 19423709, 21292824]
3. SP1 (Transcription factor Sp1) induces transcription of [this gene product] [ExTRI, ReMap, DoRothEA confidence D; PMID 15554904, 17636039, 18571793, 22311708]
4. SPI1 (Transcription factor PU.1) induces transcription of [this gene product] [ARACNe-GTEx, ExTRI, PAZAR, DoRothEA confidence D; PMID 11682619, 18489773, 22943202]
5. CEBPG (CCAAT/enhancer-binding protein gamma) induces transcription of [this gene product] [ExTRI; PMID 18195020, 22113278]
6. APEX1 (DNA repair nuclease/redox regulator APEX1) induces transcription of [this gene product] [ExTRI; PMID 20032196]
7. AR (Androgen receptor) induces transcription of [this gene product] [GEREDB; PMID 18703637]
8. ATF2 (Cyclic AMP-dependent transcription factor ATF-2) induces transcription of [this gene product] [GEREDB; PMID 19422799]
9. DNMT1 (DNA (cytosine-5)-methyltransferase 1) induces transcription of [this gene product] [ExTRI; PMID 15554904]
10. GFI1 (Zinc finger protein Gfi-1) induces transcription of [this gene product] [ExTRI; PMID 17375192]
11. HNF1B (Hepatocyte nuclear factor 1-beta) induces transcription of [this gene product] [ExTRI; PMID 18077349]
12. HSF1 (Heat shock factor protein 1) induces transcription of [this gene product] [ExTRI; PMID 16706108]
13. MTF1 (Metal regulatory transcription factor 1) induces transcription of [this gene product] [ExTRI; PMID 23026491]
14. PLAGL1 (Zinc finger protein PLAGL1) induces transcription of [this gene product] [ExTRI; PMID 23630160]
15. SSRP1 (FACT complex subunit SSRP1) induces transcription of [this gene product] [ExTRI; PMID 12783879]
16. STAT6 (Signal transducer and activator of transcription 6) induces transcription of [this gene product] [ExTRI; PMID 15778369]
17. TBX21 (T-box transcription factor TBX21) induces transcription of [this gene product] [ExTRI; PMID 21518797]
18. ZFP42 (Zinc finger protein 42 homolog) induces transcription of [this gene product] [ExTRI; PMID 18237746]
19. Transcription factors without a cited paper, each regulates transcription of [this gene product]: CTCF [HOCOMOCO, JASPAR, PAZAR, DoRothEA confidence C]; E2F1 [ENCODE-proximal]; E2F7, FOXP2, MAZ, SMAD4 [ReMap, DoRothEA confidence D]; EGR1 [ARACNe-GTEx, PAZAR, DoRothEA confidence D]; ETS1, FOXA1, FOXP1, GATA3, HNF4A, MITF, PRDM14, TFAP2C, ZNF263 [PAZAR, DoRothEA confidence D]
20. Phosphorylation at Tyr204 by JAK1 [REACH; PMID 25682267]
21. Phosphorylation at Tyr221 by JAK1 [REACH; PMID 25682267]; SRC [Li2012]

Target: SOCS3
Identifier: O14543
Protein name: Suppressor of cytokine signaling 3